# Porphyrin metabolism - Anguilla anguilla (European eel)
KEGG pathway aang00860
Organism: Anguilla anguilla (European eel) (Eukaryotes > Animals > Fishes > other Teleostei)
Projected from a reference pathway through KEGG orthologs, so not all of it need apply to this organism.
Class: Metabolism > Metabolism of cofactors and vitamins

Heme biosynthesis, animals and fungi, glycine => heme (module M00868, complete in this genome):
(1) Glycine => 5-Aminolevulinate. Succinyl-CoA + Glycine <=> 5-Aminolevulinate + CoA + CO2 (R00830, EC 2.3.1.37). Catalysed by 5-aminolevulinate synthase: alas2 (118207820), 118208563, alas1 (118211726).
(2) 5-Aminolevulinate => Porphobilinogen. 2 5-Aminolevulinate <=> Porphobilinogen + 2 H2O (R00036, EC 4.2.1.24). Catalysed by porphobilinogen synthase: alad (118212453).
(3) Porphobilinogen => Hydroxymethylbilane. 4 Porphobilinogen + H2O <=> Hydroxymethylbilane + 4 Ammonia (R00084, EC 2.5.1.61). Catalysed by hydroxymethylbilane synthase: 118210459, hmbsa (118235552).
(4) Hydroxymethylbilane => Uroporphyrinogen III. Hydroxymethylbilane <=> Uroporphyrinogen III + H2O (R03165, EC 4.2.1.75). Catalysed by uroporphyrinogen-III synthase: uros (118221356).
(5) Uroporphyrinogen III => Coproporphyrinogen III. Uroporphyrinogen III <=> Coproporphyrinogen III + 4 CO2 (R03197, EC 4.1.1.37). Catalysed by uroporphyrinogen decarboxylase: urod (118230121).
(6) Coproporphyrinogen III => Protoporphyrinogen IX. Coproporphyrinogen III + Oxygen <=> Protoporphyrinogen IX + 2 CO2 + 2 H2O (R03220, EC 1.3.3.3). Catalysed by coproporphyrinogen III oxidase: cpox (118214464).
(7) Protoporphyrinogen IX => Protoporphyrin. Protoporphyrinogen IX + 3 Oxygen <=> Protoporphyrin + 3 Hydrogen peroxide (R03222, EC 1.3.3.4). Catalysed by protoporphyrinogen/coproporphyrinogen III oxidase: ppox (118236323).
(8) Protoporphyrin => Heme. Protoporphyrin + Fe2+ <=> Heme + 2 H+ (R00310, EC 4.98.1.1). Catalysed by protoporphyrin/coproporphyrin ferrochelatase: fech (118213071).

Heme biosynthesis, bacteria, glutamyl-tRNA => coproporphyrin III => heme (module M00926, partly present):
(1) L-Glutamyl-tRNA(Glu) => (S)-4-Amino-5-oxopentanoate. Reaction R04109. No gene is listed for this step.
(2) (S)-4-Amino-5-oxopentanoate => 5-Aminolevulinate. Reaction R02272. No gene is listed for this step.
(3) 5-Aminolevulinate => Porphobilinogen. Reaction R00036 (alad), as in step 2 of module M00868.
(4) Porphobilinogen => Hydroxymethylbilane. Reaction R00084 (118210459, hmbsa), as in step 3 of module M00868.
(5) Hydroxymethylbilane => Uroporphyrinogen III. Reaction R03165 (uros), as in step 4 of module M00868.
(6) Uroporphyrinogen III => Coproporphyrinogen III. Reaction R03197 (urod), as in step 5 of module M00868.
(7) Coproporphyrinogen III => Coproporphyrin III. Coproporphyrinogen III + 3 Oxygen <=> Coproporphyrin III + 3 Hydrogen peroxide (R04178, EC 1.3.3.15). Catalysed by protoporphyrinogen/coproporphyrinogen III oxidase: ppox.
(8) Coproporphyrin III => Fe-coproporphyrin III. Fe-coproporphyrin III + 2 H+ <=> Coproporphyrin III + Fe2+ (R11329, EC 4.99.1.9). Catalysed by protoporphyrin/coproporphyrin ferrochelatase: fech.
(9) Fe-coproporphyrin III => Heme. Reaction R11522. No gene is listed for this step.

Further reactions:
L-Glutamate => L-Glutamyl-tRNA(Glu). tRNA(Glu) + L-Glutamate + ATP <=> L-Glutamyl-tRNA(Glu) + Diphosphate + AMP (R05578, EC 6.1.1.17). Catalysed by glutamyl-tRNA synthetase: ears2 (118216776); bifunctional glutamyl/prolyl-tRNA synthetase: eprs1 (118236101).
Cob(II)yrinate a,c diamide => Adenosyl cobyrinate a,c diamide. 2 ATP + 2 Cob(II)yrinate a,c diamide + [Reduced NADPH---hemoprotein reductase] <=> 2 Triphosphate + 2 Adenosyl cobyrinate a,c diamide + [Oxidized NADPH---hemoprotein reductase] (R12184, EC 2.5.1.17). Catalysed by cob(I)alamin adenosyltransferase: mmab (118237213).
Cob(I)yrinate a,c diamide => Adenosyl cobyrinate a,c diamide. Cob(I)yrinate a,c diamide + ATP <=> Adenosyl cobyrinate a,c diamide + Triphosphate (R05220, EC 2.5.1.17). Catalysed by cob(I)alamin adenosyltransferase: mmab.
Uroporphyrinogen I => Coproporphyrinogen I. Uroporphyrinogen I <=> Coproporphyrinogen I + 4 CO2 (R04972, EC 4.1.1.37). Catalysed by uroporphyrinogen decarboxylase: urod.
Heme <=> Biliverdin + Fe2+. Heme + 3 [Reduced NADPH---hemoprotein reductase] + 3 Oxygen <=> Biliverdin + CO + Fe2+ + 3 [Oxidized NADPH---hemoprotein reductase] + 3 H2O (R00311, EC 1.14.14.18). Catalysed by heme oxygenase 1: hmox1a (118216657), 118221753; heme oxygenase 2: hmox2b (118217026).
Fe2+ => Fe3+. Oxygen + 4 Fe2+ + 4 H+ <=> 4 Fe3+ + 2 H2O (R00078, EC 1.16.3.1). Catalysed by ferritin heavy chain: 118215390, 118216669, 118221599, zgc:56095 (118221833); ceruloplasmin: cp (118225551); hephaestin: hephl1a (118210406), 118236524; frataxin: fxn (118237446).
Biliverdin => Bilirubin. Bilirubin + NAD+ <=> Biliverdin + NADH + H+ (R02391, EC 1.3.1.24). Catalysed by biliverdin reductase: blvra (118234043); biliverdin reductase / flavin reductase: blvrb (118209415).
Bilirubin => Bilirubin beta-diglucuronide. 2 UDP-glucuronate + Bilirubin <=> 2 UDP + Bilirubin beta-diglucuronide (R02389, EC 2.4.1.17). Catalysed by glucuronosyltransferase: ugt5e1 (118207666), 118213040, 118214724, 118214725, 118215312, 118215445, 118219474, 118223643, 118227637, 118227638, 118227639.
Bilirubin beta-diglucuronide => D-Urobilinogen. Bilirubin beta-diglucuronide + 2 H2O + 3 Reduced acceptor <=> D-Urobilinogen + 2 D-Glucuronate + 3 Acceptor (R04979, EC 3.2.1.31). Catalysed by beta-glucuronidase: gusb (118235632).
Biliverdin => Bilirubin. Bilirubin + NADP+ <=> Biliverdin + NADPH + H+ (R02393, EC 1.3.1.24). Catalysed by biliverdin reductase: blvra; biliverdin reductase / flavin reductase: blvrb.
Heme => Cytochrome c. Cytochrome c <=> Apocytochrome c + Heme (R02480, EC 4.4.1.17). Catalysed by cytochrome c heme-lyase: 118224600.
Heme => Heme O. Heme + H2O + trans,trans-Farnesyl diphosphate <=> Heme O + Diphosphate (R07411, EC 2.5.1.141). Catalysed by heme o synthase: cox10 (118219490).
Heme O => Heme A. Heme O + H2O + 2 Acceptor <=> Heme A + 2 Reduced acceptor (R07412, EC 1.17.99.9). Catalysed by heme a synthase: cox15 (118217904).
Cob(I)alamin => Cobamide coenzyme. ATP + Cob(I)alamin <=> Triphosphate + Cobamide coenzyme (R01492, EC 2.5.1.17). Catalysed by cob(I)alamin adenosyltransferase: mmab.
Cobinamide => Adenosyl cobinamide. ATP + Cobinamide <=> Triphosphate + Adenosyl cobinamide (R07268, EC 2.5.1.17). Catalysed by cob(I)alamin adenosyltransferase: mmab.

Modules complete in this genome:
Heme biosynthesis, animals and fungi, glycine => heme (M00868)
